Pathway: ECM-receptor interaction - Pieris napi (green-veined white)
KEGG pathway pnap04512
Organism: Pieris napi (green-veined white) (Eukaryotes > Animals > Insects > Lepidoptera)
The steps and any description are KEGG's general ones. This genome's genes are matched to them by orthology.
Class: Environmental Information Processing > Signaling molecules and interaction

The extracellular matrix (ECM) consists of a complex mixture of structural and functional macromolecules and serves an important role in tissue and organ morphogenesis and in the maintenance of cell and tissue structure and function. Specific interactions between cells and the ECM are mediated by transmembrane molecules, mainly integrins and perhaps also proteoglycans, CD36, or other cell-surface-associated components. These interactions lead to a direct or indirect control of cellular activities such as adhesion, migration, differentiation, proliferation, and apoptosis. In addition, integrins function as mechanoreceptors and provide a force-transmitting physical link between the ECM and the cytoskeleton. Integrins are a family of glycosylated, heterodimeric transmembrane adhesion receptors that consist of noncovalently bound alpha- and beta-subunits.

Interactions and regulation (reference wiring, genes placed by orthology):
Key: -> activation, -| inhibition, => induced expression, =| repressed expression, --- binding, -+- dissociation, ..> indirect effect, -/- lost interaction, ... state change.
Col4a1/vkg/125057981 [COL2A] -> mys
LanB2/LanB1/LanA -> mys
Col4a1/vkg/125057981 [COL2A] -> mys
LanB2/LanB1/LanA -> mys
LanB2/LanB1/LanA -> mys
Tsp -> mys
Col4a1/vkg/125057981 [COL2A] -> mys
Col4a1/vkg/125057981 [COL2A] -> mys
LanB2/LanB1/LanA -> mys
LanB2/LanB1/LanA -> 125050458 [SV2] group (125050458 [SV2], 125049498 [SV2], 125049627 [SV2], 125063749 [SV2])
Col4a1/vkg/125057981 [COL2A] -> mys
Col4a1/vkg/125057981 [COL2A] -> mys
LanB2/LanB1/LanA -> mys
LanB2/LanB1/LanA -> Dg
125063768 [AGRN] -> Dg
LanB2/LanB1/LanA -> the complex of mew + mys

Genes:
125057981: fibril-forming collagen alpha chain-like [K19719]
Col4a1 (125056849): collagen alpha-1(IV) chain [K06237]
vkg (125056850): collagen alpha-1(IV) chain [K06237]
LanA (125062350): laminin subunit alpha [K06240]
LanB1 (125061359): laminin subunit beta-1 [K05636]
LanB2 (125062316): laminin subunit gamma-1 [K05635]
Tsp (125058637): cartilage oligomeric matrix protein isoform X1 [K04659]
125063768: agrin-like isoform X1 [K06254]
mew (125053813): integrin alpha-PS1 isoform X1 [K06583]
mys (125053013): integrin beta-PS [K05719]
125050458: synaptic vesicle glycoprotein 2B-like isoform X1 [K06258]
125049498: synaptic vesicle glycoprotein 2B-like [K06258]
125049627: synaptic vesicle glycoprotein 2C-like [K06258]
125063749: synaptic vesicle glycoprotein 2B-like isoform X1 [K06258]
Dg (125056370): dystroglycan 1 isoform X1 [K06265]
